superpathway of ammonia assimilation (plants)

Organism: Oryza meridionalis
Source: OmeridionalisCyc enzyme list, placed on PMN pathways by enzyme name (computationally predicted pathway/genome database)

Reactions in order:
[ammonia assimilation cycle II]
1. ammonium + L-glutamate + ATP => H+ + L-glutamine + ADP + phosphate (EC 6.3.1.2; GLUTAMINESYN-RXN)
   enzyme: glutamine synthetase, encoded by OMERI03G08350, OMERI03G28390, OMERI02G30370, OMERI10G09130, OMERI04G23580
2. 2-oxoglutarate + L-glutamine + 2 reduced ferredoxin [iron-sulfur] cluster + 2 H+ => 2 L-glutamate + 2 oxidized ferredoxin [iron-sulfur] cluster (EC 1.4.7.1; GLUTAMATE-SYNTHASE-FERREDOXIN-RXN)
   enzyme: glutamate dehydrogenase (ferredoxin), encoded by OMERI07G21440, OMERI07G22900
[L-glutamate biosynthesis IV]
3. L-glutamine + 2-oxoglutarate + NADH + H+ => 2 L-glutamate + NAD+ (EC 1.4.1.14; GLUTAMATE-SYNTHASE-NADH-RXN)
   enzyme: glutamate synthase, encoded by OMERI05G22500, OMERI01G24350

Genes (9): OMERI03G08350, OMERI03G28390, OMERI02G30370, OMERI10G09130, OMERI04G23580, OMERI07G21440, OMERI07G22900, OMERI05G22500, OMERI01G24350

Identifier: PWY-3282
Synonyms: GS/GOGAT pathway
Pathway class: Ammonia Assimilation
Sub-pathways: ammonia assimilation cycle II; ammonia assimilation cycle I
Evidence in the reference record: curator inference

Summary (from the reference record of this pathway):
The primary nitrogen assimilation routes in photosynthetic eukaryotes and prokaryotes are nitrogen fixation, nitrate assimilation, and ammonia assimilation. Ammonia is liberated by photorespiration, protein and amino acid metabolism, and the breakdown of nitrogen transport compounds. The rate of ammonia generation during photorespiration is about 10 times the rate of nitrate assimilation. The ammonia released from photorespiration is immediately re-assimilated via the ammonia assimilation cycle. The net result of this cycle is the conversion of one molecule of ammonia to one molecule of glutamate at the expense of one ATP molecule. The pathway includes two steps catalyzed by glutamine synthetase (GS) and glutamate synthase (also known as glutamine oxoglutarate aminotansferase or GOGAT), and thus is often referred to as the GS/GOGAT pathway. Two types of GOGAT are known in photosynthetic organisms - NADH-dependent, and ferredoxin-dependent. NADH-GOGAT is found in the nucleus of vascular plants, fungi, and diatoms. The ferredoxin-dependent enzyme is only found in Cyanobacteria and photosynthetic eukaryotes. Plants possess both enzymes. An NADPH-dependent version of GOGAT is found in non-photosynthetic bacteria and archaea (see ammonia assimilation cycle III).
